Pentose phosphate pathway in Paenibacillus solani

Class: Carbohydrate degradation. Proteins placed by automatic annotation (unreviewed entries).

Sub-pathway: D-ribose 5-phosphate from D-ribulose 5-phosphate (non-oxidative stage)
Step 1 of 1: ribose-5-phosphate isomerase (EC 5.3.1.6). Genes: rpiA (AM231_13585, A0A0M1P6X2)
  aldehydo-D-ribose 5-phosphate = D-ribulose 5-phosphate [RHEA:14657]

Sub-pathway: D-ribulose 5-phosphate from D-glucose 6-phosphate (oxidative stage)
Step 1 of 3: glucose-6-phosphate dehydrogenase (NADP(+)) (EC 1.1.1.49); glucose-6-phosphate dehydrogenase [NAD(P)(+)] (EC 1.1.1.363). Genes: zwf (AM231_20265, A0A0M1NKC3)
  D-glucose 6-phosphate + NADP(+) = 6-phospho-D-glucono-1,5-lactone + NADPH + H(+) [RHEA:15841]
Step 3 of 3: phosphogluconate dehydrogenase (NADP(+)-dependent, decarboxylating) (EC 1.1.1.44). Genes: AM231_04590 (A0A0M1P8H1)
  6-phospho-D-gluconate + NADP(+) = D-ribulose 5-phosphate + CO2 + NADPH [RHEA:10116]
